Pathway: Nucleotide excision repair - Natrinema thermotolerans
KEGG pathway hjt03420
Organism: Natrinema thermotolerans (Prokaryotes > Archaea > Methanobacteriota > Natrinema)
Projected from a reference pathway through KEGG orthologs, so not all of it need apply to this organism.
Class: Genetic Information Processing > Replication and repair

Nucleotide excision repair (NER) is a mechanism to recognize and repair bulky DNA damage caused by compounds, environmental carcinogens, and exposure to UV-light. In humans hereditary defects in the NER pathway are linked to at least three diseases: xeroderma pigmentosum (XP), Cockayne syndrome (CS), and trichothiodystrophy (TTD). The repair of damaged DNA involves at least 30 polypeptides within two different sub-pathways of NER known as transcription-coupled repair (TCR-NER) and global genome repair (GGR-NER). TCR refers to the expedited repair of lesions located in the actively transcribed strand of genes by RNA polymerase II (RNAP II). In GGR-NER the first step of damage recognition involves XPC-hHR23B complex together with XPE complex (in prokaryotes, uvrAB complex). The following steps of GGR-NER and TCR-NER are similar.

Genes:
* DVR14_12355: excinuclease ABC subunit UvrA [K03701]
* DVR14_10195: excinuclease ABC subunit UvrB [K03702]
* DVR14_10235: excinuclease ABC subunit
